MapMan bin: Cytoskeleton organisation > actin and tubulin folding > CCT chaperonin folding complex > subunit zeta (CCT6)
Species: Schrenkiella parvula
Database: MapMan bin assignment (PLAZA 5.0)
Identifier: 20.3.1.6
Parent bin: Cytoskeleton organisation > actin and tubulin folding > CCT chaperonin folding complex

Genes assigned to this bin (2):
- Sp3g01560
- Sp6g28060
